Organism: Aspergillus homomorphus CBS 101889. Proteins placed by automatic annotation (unreviewed entries).

Sub-pathway: N-acetyl-alpha-D-glucosamine 1-phosphate from alpha-D-glucosamine 6-phosphate (route I)
Step 1 of 2: glucosamine-phosphate N-acetyltransferase (EC 2.3.1.4). Genes: BO97DRAFT_348286 (A0A395HT62), BO97DRAFT_439884 (A0A395I9S1)
  D-glucosamine 6-phosphate + acetyl-CoA = N-acetyl-D-glucosamine 6-phosphate + CoA + H(+) [RHEA:10292]
Step 2 of 2: phosphoacetylglucosamine mutase (EC 5.4.2.3). Genes: BO97DRAFT_407251 (A0A395HQ31)
  N-acetyl-alpha-D-glucosamine 1-phosphate = N-acetyl-D-glucosamine 6-phosphate [RHEA:23804]

Sub-pathway: alpha-D-glucosamine 6-phosphate from D-fructose 6-phosphate
Step 1 of 1: glutamine--fructose-6-phosphate transaminase (isomerizing) (EC 2.6.1.16). Genes: BO97DRAFT_408231 (A0A395HMQ2)
  D-fructose 6-phosphate + L-glutamine = D-glucosamine 6-phosphate + L-glutamate [RHEA:13237]

Not placed at a step:
Other members. Genes: BO97DRAFT_408808 (A0A395HKE8)

Pathway: UDP-N-acetyl-alpha-D-glucosamine biosynthesis (nucleotide-sugar biosynthesis) in Aspergillus homomorphus CBS 101889.
